Peptidoglycan biosynthesis in Streptomyces parvus

Class: Cell wall biogenesis. Proteins placed by automatic annotation (unreviewed entries).

Member: D-alanine--D-alanine ligase (EC 6.3.2.4). Genes: ddl (FY004_10075, A0A5D4JHG9)
  2 D-alanine + ATP = D-alanyl-D-alanine + ADP + phosphate + H(+) [RHEA:11224]
Member: UDP-N-acetylmuramate dehydrogenase (EC 1.3.1.98). Genes: murB (FY004_02255, A0A5D4JRA7)
  UDP-N-acetyl-alpha-D-muramate + NADP(+) = UDP-N-acetyl-3-O-(1-carboxyvinyl)-alpha-D-glucosamine + NADPH + H(+) [RHEA:12248]
Member: UDP-N-acetylmuramoyl-L-alanine--D-glutamate ligase (EC 6.3.2.9). Genes: murD (FY004_14650, A0A5D4JHX5)
  UDP-N-acetyl-alpha-D-muramoyl-L-alanine + D-glutamate + ATP = UDP-N-acetyl-alpha-D-muramoyl-L-alanyl-D-glutamate + ADP + phosphate + H(+) [RHEA:16429]
Member: UDP-N-acetylglucosamine 1-carboxyvinyltransferase (EC 2.5.1.7). Genes: murA (FY004_16630, A0A5D4JD52)
  phosphoenolpyruvate + UDP-N-acetyl-alpha-D-glucosamine = UDP-N-acetyl-3-O-(1-carboxyvinyl)-alpha-D-glucosamine + phosphate [RHEA:18681]
Member: UDP-N-acetylmuramate--L-alanine ligase (EC 6.3.2.8). Genes: murC (FY004_24345, A0A5D4IUB0)
  UDP-N-acetyl-alpha-D-muramate + L-alanine + ATP = UDP-N-acetyl-alpha-D-muramoyl-L-alanine + ADP + phosphate + H(+) [RHEA:23372]
Member: UDP-N-acetylmuramoyl-L-alanyl-D-glutamate--2,6-diaminopimelate ligase (EC 6.3.2.13). Genes: murE (FY004_14635, A0A5D4JHX9)
  UDP-N-acetyl-alpha-D-muramoyl-L-alanyl-D-glutamate + meso-2,6-diaminopimelate + ATP = UDP-N-acetyl-alpha-D-muramoyl-L-alanyl-gamma-D-glutamyl-meso-2,6-diaminopimelate + ADP + phosphate + H(+) [RHEA:23676]
Member: UDP-N-acetylmuramoyl-tripeptide--D-alanyl-D-alanine ligase (EC 6.3.2.10). Genes: murF (FY004_14640, A0A5D4JI62)
  D-alanyl-D-alanine + UDP-N-acetyl-alpha-D-muramoyl-L-alanyl-gamma-D-glutamyl-meso-2,6-diaminopimelate + ATP = UDP-N-acetyl-alpha-D-muramoyl-L-alanyl-gamma-D-glutamyl-meso-2,6-diaminopimeloyl-D-alanyl-D-alanine + ADP + phosphate + H(+) [RHEA:28374]
Member: phospho-N-acetylmuramoyl-pentapeptide-transferase (EC 2.7.8.13). Genes: mraY (FY004_14645, A0A5D4JEG7)
  UDP-N-acetyl-alpha-D-muramoyl-L-alanyl-gamma-D-glutamyl-meso-2,6-diaminopimeloyl-D-alanyl-D-alanine + di-trans,octa-cis-undecaprenyl phosphate = di-trans,octa-cis-undecaprenyl diphospho-N-acetyl-alpha-D-muramoyl-L-alanyl-D-glutamyl-meso-2,6-diaminopimeloyl-D-alanyl-D-alanine + UMP [RHEA:28386]
Member: undecaprenyldiphospho-muramoylpentapeptide beta-N-acetylglucosaminyltransferase (EC 2.4.1.227). Genes: murG (FY004_33750, A0A5D4I8I4)
  di-trans,octa-cis-undecaprenyl diphospho-N-acetyl-alpha-D-muramoyl-L-alanyl-D-glutamyl-meso-2,6-diaminopimeloyl-D-alanyl-D-alanine + UDP-N-acetyl-alpha-D-glucosamine = di-trans,octa-cis-undecaprenyl diphospho-[N-acetyl-alpha-D-glucosaminyl-(1->4)]-N-acetyl-alpha-D-muramoyl-L-alanyl-D-glutamyl-meso-2,6-diaminopimeloyl-D-alanyl-D-alanine + UDP + H(+) [RHEA:31227]
Member: lipid II isoglutaminyl synthase (glutamine-hydrolyzing) (EC 6.3.5.13); glutaminase (EC 3.5.1.2). Genes: gatD (FY004_07835, A0A5D4JJZ6)
  beta-D-GlcNAc-(1->4)-Mur2Ac(oyl-L-Ala-gamma-D-Glu-L-Lys-D-Ala-D-Ala)-di-trans,octa-cis-undecaprenyl diphosphate + L-glutamine + ATP + H2O = beta-D-GlcNAc-(1->4)-Mur2Ac(oyl-L-Ala-D-isoglutaminyl-L-Lys-D-Ala-D-Ala)-di-trans,octa-cis-undecaprenyl diphosphate + L-glutamate + ADP + phosphate + H(+) [RHEA:57928]
  L-glutamine + H2O = L-glutamate + NH4(+) [RHEA:15889]
Member: lipid II isoglutaminyl synthase (glutamine-hydrolyzing) (EC 6.3.5.13). Genes: murT (FY004_07830, A0A5D4JLG1)
  beta-D-GlcNAc-(1->4)-Mur2Ac(oyl-L-Ala-gamma-D-Glu-L-Lys-D-Ala-D-Ala)-di-trans,octa-cis-undecaprenyl diphosphate + L-glutamine + ATP + H2O = beta-D-GlcNAc-(1->4)-Mur2Ac(oyl-L-Ala-D-isoglutaminyl-L-Lys-D-Ala-D-Ala)-di-trans,octa-cis-undecaprenyl diphosphate + L-glutamate + ADP + phosphate + H(+) [RHEA:57928]
  beta-D-GlcNAc-(1->4)-Mur2Ac(oyl-L-Ala-gamma-D-Glu-L-Lys-D-Ala-D-Ala)-di-trans,octa-cis-undecaprenyl diphosphate + ATP = beta-D-GlcNAc-(1->4)-Mur2Ac(oyl-L-Ala-gamma-D-O-P-Glu-L-Lys-D-Ala-D-Ala)-di-trans,octa-cis-undecaprenyl diphosphate + ADP [RHEA:59488]
  beta-D-GlcNAc-(1->4)-Mur2Ac(oyl-L-Ala-gamma-D-O-P-Glu-L-Lys-D-Ala-D-Ala)-di-trans,octa-cis-undecaprenyl diphosphate + NH4(+) = beta-D-GlcNAc-(1->4)-Mur2Ac(oyl-L-Ala-D-isoglutaminyl-L-Lys-D-Ala-D-Ala)-di-trans,octa-cis-undecaprenyl diphosphate + phosphate + H(+) [RHEA:57932]
Other members. Genes: FY004_31885 (A0A5D4ID23), FY004_27625 (A0A5D4IL11), FY004_26395 (A0A5D4IN88), FY004_23985 (A0A5D4ISI5), FY004_24205 (A0A5D4IU67), FY004_24210 (A0A5D4IUM5), FY004_22670 (A0A5D4IW41), FY004_01920 (A0A5D4JRG3)
